# C5-Branched dibasic acid metabolism - Ipomoea triloba (trilobed morning glory)
KEGG pathway itr00660
Organism: Ipomoea triloba (trilobed morning glory) (Eukaryotes > Plants > Eudicots > Morning-glory family)
Projected from a reference pathway through KEGG orthologs, so not all of it need apply to this organism.
Class: Metabolism > Carbohydrate metabolism

Isoleucine biosynthesis, pyruvate => 2-oxobutanoate (module M00535, partly present):
1) Pyruvate => (R)-2-Methylmalate. Reaction R07399. No gene is listed for this step.
2) (R)-2-Methylmalate <=> 2-Methylmaleate. (R)-2-Methylmalate <=> 2-Methylmaleate + H2O (R03896, EC 4.2.1.35). Catalysed by 3-isopropylmalate/(R)-2-methylmalate dehydratase large subunit: 116016774; 3-isopropylmalate/(R)-2-methylmalate dehydratase small subunit: 116002866, 116017623, 116022600.
3) 2-Methylmaleate <=> D-erythro-3-Methylmalate. 2-Methylmaleate + H2O <=> D-erythro-3-Methylmalate (R03898, EC 4.2.1.35). Catalysed by 3-isopropylmalate/(R)-2-methylmalate dehydratase large subunit: 116016774; 3-isopropylmalate/(R)-2-methylmalate dehydratase small subunit: 116002866, 116017623, 116022600.
4) D-erythro-3-Methylmalate <=> 2-Oxobutanoate. 2-Oxobutanoate + CO2 + NADH + H+ <=> D-erythro-3-Methylmalate + NAD+ (R00994, EC 1.1.1.85). Catalysed by 3-isopropylmalate dehydrogenase: 116019752.

Further reactions:
  Pyruvate => (S)-2-Acetolactate. (S)-2-Acetolactate + CO2 <=> 2 Pyruvate (R00226, EC 2.2.1.6). Catalysed by acetolactate synthase I/II/III large subunit: 116006760, 116024994; acetolactate synthase I/III small subunit: 116006046, 116024093, 115996494.
